A KEGG organism pathway
Organism: Streptantibioticus cattleyicolor NRRL 8057 = DSM 46488 (Prokaryotes > Bacteria > Actinomycetota > Streptantibioticus)
Projected from a reference pathway through KEGG orthologs, so not all of it need apply to this organism.

Reaction sequence 1
1) Ammonia => L-Glutamine. ATP + L-Glutamate + Ammonia <=> ADP + Orthophosphate + L-Glutamine (R00253, EC 6.3.1.2). Catalysed by glutamine synthetase: SCATT_10870, SCATT_13170, SCATT_13410, SCATT_51870.
2) L-Glutamine => Carbamoyl phosphate. 2 ATP + L-Glutamine + HCO3- + H2O <=> 2 ADP + Orthophosphate + L-Glutamate + Carbamoyl phosphate (R00575, EC 6.3.5.5). Catalysed by carbamoyl-phosphate synthase large subunit: SCATT_53390; carbamoyl-phosphate synthase small subunit: SCATT_53380.
3) Carbamoyl phosphate => L-Citrulline. Carbamoyl phosphate + L-Ornithine <=> Orthophosphate + L-Citrulline (R01398, EC 2.1.3.3). Catalysed by ornithine carbamoyltransferase: SCATT_46580.
4) L-Citrulline => N-(L-Arginino)succinate. ATP + L-Citrulline + L-Aspartate <=> AMP + Diphosphate + N-(L-Arginino)succinate (R01954, EC 6.3.4.5). Catalysed by argininosuccinate synthase: SCATT_p13750.
5) N-(L-Arginino)succinate => L-Arginine. N-(L-Arginino)succinate <=> Fumarate + L-Arginine (R01086, EC 4.3.2.1). Catalysed by argininosuccinate lyase: SCATT_52510.
6) L-Arginine => CO2 + Ammonia. L-Arginine + 2 H2O <=> L-Ornithine + CO2 + 2 Ammonia (R13308, EC 3.5.3.27). Catalysed by arginine dihydrolase: SCATT_13600.

Reaction sequence 2
1) L-Glutamate => N-Acetyl-L-glutamate. Acetyl-CoA + L-Glutamate <=> CoA + N-Acetyl-L-glutamate (R00259, EC 2.3.1.1). Catalysed by amino-acid N-acetyltransferase: SCATT_26040; glutamate N-acetyltransferase / amino-acid N-acetyltransferase: SCATT_50150, SCATT_52410; N-acetylglutamate synthase: SCATT_39750.
2) N-Acetyl-L-glutamate => N-Acetyl-L-glutamate 5-phosphate. ATP + N-Acetyl-L-glutamate <=> ADP + N-Acetyl-L-glutamate 5-phosphate (R02649, EC 2.7.2.8). Catalysed by acetylglutamate kinase: SCATT_52420.
3) N-Acetyl-L-glutamate 5-phosphate => N-Acetyl-L-glutamate 5-semialdehyde. N-Acetyl-L-glutamate 5-semialdehyde + Orthophosphate + NADP+ <=> N-Acetyl-L-glutamate 5-phosphate + NADPH + H+ (R03443, EC 1.2.1.38). Catalysed by N-acetyl-gamma-glutamyl-phosphate reductase: SCATT_52400.
4) N-Acetyl-L-glutamate 5-semialdehyde => N-Acetylornithine. N-Acetylornithine + 2-Oxoglutarate <=> N-Acetyl-L-glutamate 5-semialdehyde + L-Glutamate (R02283, EC 2.6.1.11). Catalysed by acetylornithine/N-succinyldiaminopimelate aminotransferase: SCATT_52430.
5) N-Acetylornithine <=> L-Ornithine. N-Acetylornithine + L-Glutamate <=> L-Ornithine + N-Acetyl-L-glutamate (R02282, EC 2.3.1.35). Catalysed by glutamate N-acetyltransferase / amino-acid N-acetyltransferase: SCATT_50150, SCATT_52410.

Further reactions
  L-Glutamate <=> Ammonia. L-Glutamate + NAD+ + H2O <=> 2-Oxoglutarate + Ammonia + NADH + H+ (R00243, EC 1.4.1.2). Catalysed by glutamate dehydrogenase: SCATT_19950.
  L-Glutamate <=> Ammonia. L-Glutamate + NADP+ + H2O <=> 2-Oxoglutarate + Ammonia + NADPH + H+ (R00248, EC 1.4.1.4). Catalysed by glutamate dehydrogenase (NADP+): SCATT_58150.
  L-Arginine <=> L-Citrulline. L-Arginine + H2O <=> L-Citrulline + Ammonia (R00552, EC 3.5.3.6). Catalysed by arginine deiminase: SCATT_46570.
  L-Glutamine => Ammonia. L-Glutamine + H2O <=> L-Glutamate + Ammonia (R00256, EC 3.5.1.2, 6.3.5.5). Catalysed by glutaminase: SCATT_p10840; carbamoyl-phosphate synthase large subunit: SCATT_53390; carbamoyl-phosphate synthase small subunit: SCATT_53380; phosphoribosylformylglycinamidine synthase subunit PurQ / glutaminase: SCATT_33400.
  Urea => Ammonia + HCO3-. Urea + 2 H2O <=> HCO3- + 2 Ammonia (R13420, EC 3.5.1.5). Catalysed by urease subunit alpha: SCATT_03510, SCATT_43460; urease subunit beta: SCATT_03520; urease subunit gamma: SCATT_03530; urease subunit gamma/beta: SCATT_43450.
  2-Oxoglutarate => L-Glutamate. L-Alanine + 2-Oxoglutarate <=> Pyruvate + L-Glutamate (R00258, EC 2.6.1.2). Catalysed by alanine-synthesizing transaminase: SCATT_38520.
  2-Oxoglutarate => L-Glutamate. L-Aspartate + 2-Oxoglutarate <=> Oxaloacetate + L-Glutamate (R00355, EC 2.6.1.1). Catalysed by aspartate aminotransferase: SCATT_35470.

Compounds on the reference map, across all species
CO2; Ammonia; L-Glutamate; 2-Oxoglutarate; L-Aspartate; L-Arginine; L-Glutamine; L-Ornithine; Urea; Fumarate; Carbamoyl phosphate; HCO3-; L-Citrulline; N-Acetylornithine; N-Acetyl-L-glutamate; Urea-1-carboxylate; N-Acetyl-L-glutamate 5-semialdehyde; N-(L-Arginino)succinate; N-Acetyl-L-glutamate 5-phosphate; N-Acetyl-L-citrulline; LysW-L-glutamate; LysW-L-glutamyl 5-phosphate; LysW-L-glutamate 5-semialdehyde; LysW-L-ornithine

This pathway is Arginine biosynthesis - Streptantibioticus cattleyicolor NRRL 8057 = DSM 46488.
KEGG pathway scy00220
Class: Metabolism > Amino acid metabolism

Modules complete in this genome
  Ornithine biosynthesis, glutamate => ornithine (M00028)
  Arginine biosynthesis, ornithine => arginine (M00844)
  Ornithine-ammonia cycle (M00978)

Related pathways
  Citrate cycle (TCA cycle); Pyrimidine metabolism; Alanine, aspartate and glutamate metabolism; Arginine and proline metabolism; D-Amino acid metabolism; Nitrogen metabolism
